Gluconeogenesis in Gloeophyllum trabeum ATCC 11539

Class: Carbohydrate biosynthesis. Proteins placed by automatic annotation (unreviewed entries).

Member: triose-phosphate isomerase (EC 5.3.1.1). Genes: GLOTRDRAFT_65992 (S7PV33)
  D-glyceraldehyde 3-phosphate = dihydroxyacetone phosphate [RHEA:18585]
Member: phosphoenolpyruvate carboxykinase (ATP) (EC 4.1.1.49). Genes: GLOTRDRAFT_74492 (S7RSG7)
  oxaloacetate + ATP = phosphoenolpyruvate + ADP + CO2 [RHEA:18617]
Member: pyruvate carboxylase (EC 6.4.1.1). Genes: GLOTRDRAFT_75067 (S7QAJ9)
  hydrogencarbonate + pyruvate + ATP = oxaloacetate + ADP + phosphate + H(+) [RHEA:20844]
